MapMan bin: RNA biosynthesis > RNA polymerase II-dependent transcription > transcription co-activation > MEDIATOR complex > middle module > component MED21
Species: Actinidia chinensis
Database: MapMan bin assignment (PLAZA 5.0)
Identifier: 15.3.4.4.2.5
Parent bin: RNA biosynthesis > RNA polymerase II-dependent transcription > transcription co-activation > MEDIATOR complex > middle module

Genes assigned to this bin (1):
- Actinidia26923
